A KEGG organism pathway
Organism: Aegilops tauschii (wheat D) (Eukaryotes > Plants > Monocots > Grass family)
Genes are placed on KEGG's reference pathway by orthology. The organism may not use every step.

Reactions
- 1-Methylxanthine => 1-Methyluric acid. 1-Methylxanthine + H2O + Oxygen <=> 1-Methyluric acid + Hydrogen peroxide (R07942, EC 1.17.3.2). Catalysed by xanthine dehydrogenase/oxidase: 109737702, 109742032.
- 1,3,7-Trimethyluric acid => 3,6,8-Trimethylallantoin. 1,3,7-Trimethyluric acid + Oxygen + 2 H2O <=> 3,6,8-Trimethylallantoin + CO2 + Hydrogen peroxide (R07981, EC 1.7.3.3). Catalysed by urate oxidase: 109743862.
- 1,7-Dimethylxanthine => 1,7-Dimethyluric acid. 1,7-Dimethylxanthine + Oxygen + H2O <=> 1,7-Dimethyluric acid + Hydrogen peroxide (R07977, EC 1.17.3.2). Catalysed by xanthine dehydrogenase/oxidase: 109737702, 109742032.
- Theobromine => 3,7-Dimethyluric acid. Theobromine + H2O + Oxygen <=> 3,7-Dimethyluric acid + Hydrogen peroxide (R07978, EC 1.17.3.2). Catalysed by xanthine dehydrogenase/oxidase: 109737702, 109742032.
- 7-Methylxanthine => 7-Methyluric acid. 7-Methylxanthine + Oxygen + H2O <=> 7-Methyluric acid + Hydrogen peroxide (R07979, EC 1.17.3.2). Catalysed by xanthine dehydrogenase/oxidase: 109737702, 109742032.

Compounds on the reference map, across all species
Glyoxylate; Xanthine; Xanthosine; Theophylline; Theobromine; Caffeine; 1,7-Dimethylxanthine; 7-Methylxanthosine; 7-Methylxanthine; 7-Methyluric acid; 1,7-Dimethyluric acid; 3-Methylxanthine; 1-Methylxanthine; 1-Methyluric acid; 3,7-Dimethyluric acid; 1,3,7-Trimethyluric acid; 3,6,8-Trimethylallantoin; N-Methylurea; N,N'-Dimethylurea; 5-Acetylamino-6-formylamino-3-methyluracil; 5-Acetylamino-6-amino-3-methyluracil; 1,3,7-Trimethyl-5-hydroxyisourate

This pathway is Caffeine metabolism - Aegilops tauschii (wheat D).
KEGG pathway ats00232
Class: Metabolism > Biosynthesis of other secondary metabolites

Related pathways
- Purine metabolism; Glyoxylate and dicarboxylate metabolism
